# Chromatin organisation > DNA methylation > RNA-directed DNA methylation (RdDM) pathway > DNA methylation accessory complex (DDR) > component DMS3

Organism: Vaccinium macrocarpon
Source: MapMan bin assignment (PLAZA 5.0)

Genes assigned to this bin (2):
- vmacro10123
- vmacro22637

Identifier: 12.5.1.14.2
Parent bin: Chromatin organisation > DNA methylation > RNA-directed DNA methylation (RdDM) pathway > DNA methylation accessory complex (DDR)
